Pathway: Carbon fixation in photosynthetic organisms - Thermococcus argininiproducens
KEGG pathway thei00710
Organism: Thermococcus argininiproducens (Prokaryotes > Archaea > Methanobacteriota > Thermococcus)
Genes are placed on KEGG's reference pathway by orthology. The organism may not use every step.
Class: Metabolism > Energy metabolism

CAM (Crassulacean acid metabolism), dark (module M00168, complete in this genome):
Step 1: Phosphoenolpyruvate + CO2 => Oxaloacetate. Orthophosphate + Oxaloacetate <=> H2O + Phosphoenolpyruvate + CO2 (R00345, EC 4.1.1.31). Catalysed by phosphoenolpyruvate carboxylase: K1720_07485.
Step 2: Oxaloacetate => (S)-Malate. (S)-Malate + NAD+ <=> Oxaloacetate + NADH + H+ (R00342, EC 1.1.1.37). Catalysed by malate dehydrogenase: K1720_00795.

Further reactions:
* CO2 + D-Ribulose 1,5-bisphosphate => 3-Phospho-D-glycerate. D-Ribulose 1,5-bisphosphate + CO2 + H2O <=> 2 3-Phospho-D-glycerate (R00024, EC 4.1.1.39). Catalysed by ribulose-bisphosphate carboxylase large chain: rbcL (K1720_00545).
* 3-Phospho-D-glycerate => 3-Phospho-D-glyceroyl phosphate. ATP + 3-Phospho-D-glycerate <=> ADP + 3-Phospho-D-glyceroyl phosphate (R01512, EC 2.7.2.3). Catalysed by phosphoglycerate kinase: pgk (K1720_04125).
* 3-Phospho-D-glyceroyl phosphate => D-Glyceraldehyde 3-phosphate. D-Glyceraldehyde 3-phosphate + Orthophosphate + NAD+ <=> 3-Phospho-D-glyceroyl phosphate + NADH + H+ (R01061, EC 1.2.1.59). Catalysed by glyceraldehyde-3-phosphate dehydrogenase (NAD(P)+) (phosphorylating): K1720_07945.
* 3-Phospho-D-glyceroyl phosphate => D-Glyceraldehyde 3-phosphate. D-Glyceraldehyde 3-phosphate + Orthophosphate + NADP+ <=> 3-Phospho-D-glyceroyl phosphate + NADPH + H+ (R01063, EC 1.2.1.59). Catalysed by glyceraldehyde-3-phosphate dehydrogenase (NAD(P)+) (phosphorylating): K1720_07945.
* D-Glyceraldehyde 3-phosphate <=> Glycerone phosphate (R01015, EC 5.3.1.1). Catalysed by triosephosphate isomerase (TIM): tpiA (K1720_01130).
* D-Glyceraldehyde 3-phosphate + Glycerone phosphate => D-Fructose 1,6-bisphosphate. D-Fructose 1,6-bisphosphate <=> Glycerone phosphate + D-Glyceraldehyde 3-phosphate (R01068, EC 4.1.2.13). Catalysed by fructose-bisphosphate aldolase, class I: K1720_04225.
* D-Erythrose 4-phosphate + Glycerone phosphate => Sedoheptulose 1,7-bisphosphate. Sedoheptulose 1,7-bisphosphate <=> Glycerone phosphate + D-Erythrose 4-phosphate (R01829, EC 4.1.2.13). Catalysed by fructose-bisphosphate aldolase, class I: K1720_04225.
* D-Ribose 5-phosphate <=> D-Ribulose 5-phosphate (R01056, EC 5.3.1.6). Catalysed by ribose 5-phosphate isomerase A: rpiA (K1720_07655).

Modules complete in this genome:
* CAM (Crassulacean acid metabolism), dark (M00168)
